Organism: Microdochium bolleyi. Proteins placed by automatic annotation (unreviewed entries).

Sub-pathway: L-threonine from L-aspartate
Step 2 of 5: aspartate-semialdehyde dehydrogenase (EC 1.2.1.11). Genes: Micbo1qcDRAFT_231455 (A0A136J9G5)
  L-aspartate 4-semialdehyde + phosphate + NADP(+) = 4-phospho-L-aspartate + NADPH + H(+) [RHEA:24284]
Step 3 of 5: homoserine dehydrogenase (EC 1.1.1.3). Genes: Micbo1qcDRAFT_140530 (A0A136IN47)
  L-homoserine + NADP(+) = L-aspartate 4-semialdehyde + NADPH + H(+) [RHEA:15761]
Step 4 of 5: homoserine kinase (EC 2.7.1.39). Genes: Micbo1qcDRAFT_139042 (A0A136IS04), Micbo1qcDRAFT_138431 (A0A136IT74)
  L-homoserine + ATP = O-phospho-L-homoserine + ADP + H(+) [RHEA:13985]
Step 5 of 5: threonine synthase (EC 4.2.3.1). Genes: Micbo1qcDRAFT_140118 (A0A136IPC1)
  O-phospho-L-homoserine + H2O = L-threonine + phosphate [RHEA:10840]

Pathway: L-threonine biosynthesis (amino-acid biosynthesis) in Microdochium bolleyi.
